L-tryptophan biosynthesis in Gallibacterium genomosp. 2

Class: Amino-acid biosynthesis. Proteins placed by automatic annotation (unreviewed entries).

Sub-pathway: L-tryptophan from chorismate
Step 1 of 5: anthranilate synthase (EC 4.1.3.27). Genes: P375_00105 (A0A0A2XRG1)
  chorismate + L-glutamine = anthranilate + pyruvate + L-glutamate + H(+) [RHEA:21732]
Step 2 of 5: anthranilate phosphoribosyltransferase (EC 2.4.2.18). Genes: trpD (P375_00115, A0A0A2XWJ2)
  N-(5-phospho-beta-D-ribosyl)anthranilate + diphosphate = 5-phospho-alpha-D-ribose 1-diphosphate + anthranilate [RHEA:11768]
Step 4 of 5: indole-3-glycerol-phosphate synthase (EC 4.1.1.48); phosphoribosylanthranilate isomerase (EC 5.3.1.24). Genes: trpF (P375_00120, A0A0A2XR16)
  1-(2-carboxyphenylamino)-1-deoxy-D-ribulose 5-phosphate + H(+) = (1S,2R)-1-C-(indol-3-yl)glycerol 3-phosphate + CO2 + H2O [RHEA:23476]
  N-(5-phospho-beta-D-ribosyl)anthranilate = 1-(2-carboxyphenylamino)-1-deoxy-D-ribulose 5-phosphate [RHEA:21540]
Step 5 of 5: tryptophan synthase (EC 4.2.1.20). Genes: trpA (P375_00130, A0A0A2XRG4), trpB (P375_00125, A0A0A2XUR2)
  (1S,2R)-1-C-(indol-3-yl)glycerol 3-phosphate + L-serine = D-glyceraldehyde 3-phosphate + L-tryptophan + H2O [RHEA:10532]
